Organism: Staphylococcus shinii. Proteins placed by automatic annotation (unreviewed entries).

Member: D-alanine--[D-alanyl-carrier protein] ligase (EC 6.2.1.54). Genes: dltA (BU112_10670, A0A418IDN0)
  holo-[D-alanyl-carrier protein] + D-alanine + ATP = D-alanyl-[D-alanyl-carrier protein] + AMP + diphosphate [RHEA:55132]
Other members. Genes: dltC (BU112_10680, A0A418IDI7), dltD (BU112_10685, A0A418IDK2), dltB (BU112_10675, A0A418IDL5), BU112_05915 (A0A418IGE6)

Pathway: lipoteichoic acid biosynthesis (cell wall biogenesis) in Staphylococcus shinii.
